Pathway: Viral life cycle - HIV-1 - Aspergillus clavatus
KEGG pathway act03250
Organism: Aspergillus clavatus (Eukaryotes > Fungi > Ascomycetes > Eurotiomycetes)
Genes are placed on KEGG's reference pathway by orthology. The organism may not use every step.
Class: Genetic Information Processing > Information processing in viruses

[Interactions and regulation (reference wiring, genes placed by orthology)]
ACLA_089930 [HGS] binds ACLA_041850 [TSG101].
ACLA_004090 [RAN]/ACLA_086550 [RAN] binds ACLA_026800 [XPO1].

[Genes]
ACLA_080360: peptidyl-prolyl cis/trans isomerase [K09578; EC 5.2.1.8]
ACLA_075770: SWI-SNF complex subunit (Snf5), putative [K11648]
ACLA_007660: mRNA transport regulator (Mtr10), putative [K15436]
ACLA_051640: histone acetyltransferase (Gcn5), putative [K06062; EC 2.3.1.48]
ACLA_049600: hypothetical protein [K15183]
ACLA_010010: transcriptional elongation protein Spt4, putative [K15171]
ACLA_047860: transcription initiation protein spt5 [K15172]
ACLA_026800: exportin KapK [K14290]
ACLA_004090: RAN small monomeric GTPase (Ran), putative [K07936]
ACLA_086550: GTP-binding nuclear protein Ran, putative [K07936]
ACLA_089930: vacuolar sorting-associated protein (Vps27), putative [K12182]
ACLA_041850: endosomal sorting complex protein TSG101, putative [K12183]
ACLA_026250: SNF7 family protein [K12195]
ACLA_028170: SNF7 family protein [K12194]
ACLA_045710: pH signal transduction protein PalA, putative [K12200]
ACLA_037280: vacuolar sorting ATPase Vps4, putative [K12196]
